Propanoate metabolism - Lonsdalea populi
KEGG pathway lpop00640
Organism: Lonsdalea populi (Prokaryotes > Bacteria > Enterobacteria > Lonsdalea)
Genes are placed on KEGG's reference pathway by orthology. The organism may not use every step.
Class: Metabolism > Carbohydrate metabolism

Reactions:
- (Z)-But-2-ene-1,2,3-tricarboxylate <=> (2S,3R)-3-Hydroxybutane-1,2,3-tricarboxylate. (2S,3R)-3-Hydroxybutane-1,2,3-tricarboxylate <=> (Z)-But-2-ene-1,2,3-tricarboxylate + H2O (R04425, EC 4.2.1.99). Catalysed by aconitate hydratase 2 / 2-methylisocitrate dehydratase: acnB (I6N93_02575).
- Propanoyl phosphate <=> Propanoyl-CoA. Propanoyl-CoA + Orthophosphate <=> Propanoyl phosphate + CoA (R00921, EC 2.3.1.8). Catalysed by phosphate acetyltransferase: pta (I6N93_11035).
- 2-Oxobutanoate <=> Propanoyl-CoA. 2-Oxobutanoate + CoA <=> Propanoyl-CoA + Formate (R06987, EC 2.3.1.54). Catalysed by formate C-acetyltransferase: pflB (I6N93_09175).
- Enzyme N6-(dihydrolipoyl)lysine => Enzyme N6-(lipoyl)lysine. Enzyme N6-(dihydrolipoyl)lysine + NAD+ <=> Enzyme N6-(lipoyl)lysine + NADH + H+ (R07618, EC 1.8.1.4). Catalysed by dihydrolipoyl dehydrogenase: lpdA (I6N93_02555).
- Propanoate <=> Propanoyl phosphate. ATP + Propanoate <=> ADP + Propanoyl phosphate (R01353, EC 2.7.2.1). Catalysed by acetate kinase: ackA (I6N93_11030).
- Propenoyl-CoA => Propanoyl-CoA. Propanoyl-CoA + NADP+ <=> Propenoyl-CoA + NADPH + H+ (R00919, EC 1.3.1.-). Catalysed by acrylyl-CoA reductase (NADPH): I6N93_15785.
- beta-Alanine <=> 3-Oxopropanoate. beta-Alanine + 2-Oxoglutarate <=> 3-Oxopropanoate + L-Glutamate (R00908, EC 2.6.1.19). Catalysed by 4-aminobutyrate aminotransferase: I6N93_07490.
- Acetyl-CoA => Malonyl-CoA. ATP + Acetyl-CoA + HCO3- <=> ADP + Orthophosphate + Malonyl-CoA (R00742, EC 6.4.1.2). Catalysed by acetyl-CoA carboxylase, biotin carboxylase subunit: I6N93_09970, accC (I6N93_15810); acetyl-CoA carboxylase carboxyl transferase subunit alpha: accA (I6N93_04470); acetyl-CoA carboxylase carboxyl transferase subunit beta: accD (I6N93_11100); acetyl-CoA carboxylase biotin carboxyl carrier protein: I6N93_09975, accB (I6N93_15805).
- Succinate <=> Succinyl-CoA. ATP + Succinate + CoA <=> ADP + Orthophosphate + Succinyl-CoA (R00405, EC 6.2.1.5). Catalysed by succinyl-CoA synthetase alpha subunit: sucD (I6N93_05555); succinyl-CoA synthetase beta subunit: sucC (I6N93_05550).
- Glycerone phosphate => Methylglyoxal. Glycerone phosphate <=> Methylglyoxal + Orthophosphate (R01016, EC 4.2.3.3). Catalysed by methylglyoxal synthase: I6N93_11630.
- Methylglyoxal => Hydroxyacetone. Methylglyoxal + NADPH + H+ <=> Hydroxyacetone + NADP+ (R02528, EC 1.1.1.-). Catalysed by NADP-dependent alcohol dehydrogenase: yqhD (I6N93_15340).
- Hydroxyacetone => Propane-1,2-diol. Propane-1,2-diol + NAD+ <=> Hydroxyacetone + NADH + H+ (R10717, EC 1.1.1.6). Catalysed by glycerol dehydrogenase: I6N93_04520.
- (S)-Lactaldehyde <=> Methylglyoxal. (S)-Lactaldehyde + NAD+ <=> Methylglyoxal + NADH + H+ (R10715, EC 1.1.1.6). Catalysed by glycerol dehydrogenase: I6N93_04520.
